L-phenylalanine degradation in Pseudidiomarina insulisalsae

Class: Amino-acid degradation. Proteins placed by automatic annotation (unreviewed entries).

Sub-pathway: acetoacetate and fumarate from L-phenylalanine
Step 1 of 6: phenylalanine 4-monooxygenase (EC 1.14.16.1). Genes: CWI71_11175 (A0A432YA40)
  (6R)-L-erythro-5,6,7,8-tetrahydrobiopterin + L-phenylalanine + O2 = (4aS,6R)-4a-hydroxy-L-erythro-5,6,7,8-tetrahydrobiopterin + L-tyrosine [RHEA:20273]
